# Galactose metabolism - Halococcoides cellulosivorans
KEGG pathway harc00052
Organism: Halococcoides cellulosivorans (Prokaryotes > Archaea > Methanobacteriota > Halococcoides)
Projected from a reference pathway through KEGG orthologs, so not all of it need apply to this organism.
Class: Metabolism > Carbohydrate metabolism

Reactions:
UDP-alpha-D-galactose <=> UDP-glucose. UDP-glucose <=> UDP-alpha-D-galactose (R00291, EC 5.1.3.2). Catalysed by UDP-glucose 4-epimerase: HARCEL1_06545, HARCEL1_11895.
D-Galactonate => 2-Dehydro-3-deoxy-D-galactonate. D-Galactonate <=> 2-Dehydro-3-deoxy-D-galactonate + H2O (R03033, EC 4.2.1.140). Catalysed by gluconate/galactonate dehydratase: HARCEL1_10530.
alpha-D-Glucose <=> alpha-D-Glucose 6-phosphate. ATP + alpha-D-Glucose <=> ADP + alpha-D-Glucose 6-phosphate (R01786, EC 2.7.1.2). Catalysed by glucokinase: HARCEL1_07020.
D-Glucose 1-phosphate <=> alpha-D-Glucose 6-phosphate (R00959, EC 5.4.2.2). Catalysed by phosphomannomutase / phosphoglucomutase: glmM (HARCEL1_06115).

Other genes on the map:
HARCEL1_11590: 2-keto-3-deoxygluconate kinase [K28886; EC 2.7.1.178, 2.7.1.58]
